One subsystem of 2763644.3 (emmamglass/ProbioticsAndWomensHealth), a genome-scale metabolic model of Zhenpiania hominis: 5 reactions and 2 genes.
The model file names no subsystems; reactions are grouped by the subsystem or pathway that their identifiers have in BiGG, VMH, KEGG or MetaCyc, so a group may be only a fragment of its pathway.
The model names genes by KEGG entries, such as bprl:CL2_09000. These are probably homologs, not this organism's own genes.

1. Chloroacetic acid halidohydrolase, EC 3.8.1.2, 3.8.1.3
   Chloroacetic acid + H2O ⇌ Cl- + H+ + Glycolate  (cytosol)
   Genes: bprl:CL2_09000

2. LINB2-RXN, EC 3.8.1.5
   2,4,5-Trichloro-2,5-cyclohexadiene-1-ol + H2O ⇌ 2,5-Dichloro-2,5-cyclohexadiene-1,4-diol + H+ + Cl-  (cytosol)
   Genes: dia:Dtpsy_1592

3. 1,3,4,6-Tetrachloro-1,4-cyclohexadiene chlorohydrolase, EC 3.8.1.5
   1,3,4,6-Tetrachloro-1,4-cyclohexadiene + H2O ⇌ H+ + Cl- + 2,4,5-Trichloro-2,5-cyclohexadiene-1-ol  (cytosol)
   Genes: dia:Dtpsy_1592

4. beta-hexachlorocyclohexane halidohydrolase, EC 3.8.1.5
   beta-BHC + H2O ⇌ beta-2,3,4,5,6-Pentachlorocyclohexanol + H+ + Cl-  (cytosol)
   Genes: dia:Dtpsy_1592

5. beta-2,3,4,5,6-Pentachlorocyclohexanol halidohydrolase, EC 3.8.1.5
   H2O + beta-2,3,4,5,6-Pentachlorocyclohexanol ⇌ beta-2,3,5,6-Tetrachloro-1,4-cyclohexanediol + H+ + Cl-  (cytosol)
   Genes: dia:Dtpsy_1592

Genes: bprl:CL2_09000, dia:Dtpsy_1592

Subsystem: Chlorocyclohexane and chlorobenzene degradation